L-lysine biosynthesis via DAP pathway in Bacteroides reticulotermitis

Class: Amino-acid biosynthesis. Proteins placed by automatic annotation (unreviewed entries).

Sub-pathway: (S)-tetrahydrodipicolinate from L-aspartate
Step 1 of 4: aspartate kinase (EC 2.7.2.4). Genes: GGR06_003945 (A0A840D102)
  L-aspartate + ATP = 4-phospho-L-aspartate + ADP [RHEA:23776]
Step 1 of 4: aspartate kinase (EC 2.7.2.4); homoserine dehydrogenase (EC 1.1.1.3). Genes: GGR06_003670 (A0A840D084)
  L-aspartate + ATP = 4-phospho-L-aspartate + ADP [RHEA:23776]
  L-homoserine + NAD(+) = L-aspartate 4-semialdehyde + NADH + H(+) [RHEA:15757]
  L-homoserine + NADP(+) = L-aspartate 4-semialdehyde + NADPH + H(+) [RHEA:15761]
Step 2 of 4: aspartate-semialdehyde dehydrogenase (EC 1.2.1.11). Genes: asd (GGR06_002692, A0A840CYE2)
  L-aspartate 4-semialdehyde + phosphate + NADP(+) = 4-phospho-L-aspartate + NADPH + H(+) [RHEA:24284]
Step 3 of 4: 4-hydroxy-tetrahydrodipicolinate synthase (EC 4.3.3.7). Genes: dapA (GGR06_000913, A0A840CV18)
  L-aspartate 4-semialdehyde + pyruvate = (2S,4S)-4-hydroxy-2,3,4,5-tetrahydrodipicolinate + H2O + H(+) [RHEA:34171]

Sub-pathway: DL-2,6-diaminopimelate from (S)-tetrahydrodipicolinate
Step 1 of 1: diaminopimelate dehydrogenase (EC 1.4.1.16). Genes: GGR06_000007 (A0A840CW29)
  meso-2,6-diaminopimelate + NADP(+) + H2O = (S)-2-amino-6-oxoheptanedioate + NH4(+) + NADPH + H(+) [RHEA:13561]

Sub-pathway: LL-2,6-diaminopimelate from (S)-tetrahydrodipicolinate (aminotransferase route)
Step 1 of 1: LL-diaminopimelate aminotransferase (EC 2.6.1.83). Genes: dapL (GGR06_003310, A0A840D1K2)
  (2S,6S)-2,6-diaminopimelate + 2-oxoglutarate = (S)-2,3,4,5-tetrahydrodipicolinate + L-glutamate + H2O + H(+) [RHEA:23988]

Sub-pathway: DL-2,6-diaminopimelate from LL-2,6-diaminopimelate
Step 1 of 1: diaminopimelate epimerase (EC 5.1.1.7). Genes: dapF (GGR06_003311, A0A840CZA9)
  (2S,6S)-2,6-diaminopimelate = meso-2,6-diaminopimelate [RHEA:15393]

Sub-pathway: L-lysine from DL-2,6-diaminopimelate
Step 1 of 1: diaminopimelate decarboxylase (EC 4.1.1.20). Genes: lysA (GGR06_003946, A0A840D6N4)
  meso-2,6-diaminopimelate + H(+) = L-lysine + CO2 [RHEA:15101]
